A KEGG organism pathway
Organism: Nocardia gipuzkoensis (Prokaryotes > Bacteria > Actinomycetota > Nocardia)
Derived from the reference map by orthology, which does not show that the pathway is active here.
Only part of this genome's gene assignments is listed here.

Reactions
2,5-Dioxopentanoate => 2-Oxoglutarate. 2,5-Dioxopentanoate + NADP+ + H2O <=> 2-Oxoglutarate + NADPH + H+ (R00264, EC 1.2.1.26). Catalysed by 2,5-dioxopentanoate dehydrogenase: LTT66_29035.
cis-4-Hydroxy-D-proline => 1-Pyrroline-4-hydroxy-2-carboxylate. cis-4-Hydroxy-D-proline + Oxygen <=> 1-Pyrroline-4-hydroxy-2-carboxylate + Hydrogen peroxide (R04221, EC 1.4.3.3). Catalysed by D-amino-acid oxidase: LTT66_27410.
D-Ornithine => 5-Amino-2-oxopentanoic acid. D-Ornithine + H2O + Oxygen <=> 5-Amino-2-oxopentanoic acid + Ammonia + Hydrogen peroxide (R02457, EC 1.4.3.3). Catalysed by D-amino-acid oxidase: LTT66_27410.
D-Arginine => 5-Guanidino-2-oxopentanoate. D-Arginine + H2O + Oxygen <=> 5-Guanidino-2-oxopentanoate + Ammonia + Hydrogen peroxide (R02923, EC 1.4.3.3). Catalysed by D-amino-acid oxidase: LTT66_27410.
L-Alanine <=> D-Alanine (R00401, EC 5.1.1.1). Catalysed by alanine racemase: alr (LTT66_07145).
D-Alanine => D-Alanyl-D-alanine. ATP + 2 D-Alanine <=> ADP + Orthophosphate + D-Alanyl-D-alanine (R01150, EC 6.3.2.4). Catalysed by D-alanine-D-alanine ligase: LTT66_22930.
D-Glutamine => D-Glutamate. D-Glutamine + H2O <=> D-Glutamate + Ammonia (R01579, EC 3.5.1.2). Catalysed by phosphoribosylformylglycinamidine synthase subunit PurQ / glutaminase: purQ (LTT66_15985).
D-Glutamate => UDP-N-acetylmuramoyl-L-alanyl-D-glutamate. ATP + UDP-N-acetylmuramoyl-L-alanine + D-Glutamate <=> ADP + Orthophosphate + UDP-N-acetylmuramoyl-L-alanyl-D-glutamate (R02783, EC 6.3.2.9). Catalysed by UDP-N-acetylmuramoylalanine--D-glutamate ligase: murD (LTT66_02420).
L-Glutamate <=> D-Glutamate (R00260, EC 5.1.1.3). Catalysed by glutamate racemase: LTT66_16785.
D-Proline => 1-Pyrroline-2-carboxylate. D-Proline + Oxygen <=> 1-Pyrroline-2-carboxylate + Hydrogen peroxide (R02894, EC 1.4.3.3). Catalysed by D-amino-acid oxidase: LTT66_27410.
LL-2,6-Diaminoheptanedioate <=> meso-2,6-Diaminoheptanedioate (R02735, EC 5.1.1.7). Catalysed by diaminopimelate epimerase: dapF (LTT66_24305).
meso-2,6-Diaminoheptanedioate => L-Lysine. meso-2,6-Diaminoheptanedioate <=> L-Lysine + CO2 (R00451, EC 4.1.1.20). Catalysed by diaminopimelate decarboxylase: lysA (LTT66_05115), lysA (LTT66_06145), LTT66_17815, LTT66_35545.

This pathway is D-Amino acid metabolism - Nocardia gipuzkoensis.
KEGG pathway ngp00470
Class: Metabolism > Metabolism of other amino acids
